Organism: Miscanthus sinensis
Source: MapMan bin assignment (PLAZA 5.0)

Regulator (3):
Misin03G233900, Misin04G261900, MisinT085800

MapMan bin: Cell cycle organisation > mitosis and meiosis > meiotic recombination > meiotic exit
Identifier: 13.3.5.6
Parent bin: Cell cycle organisation > mitosis and meiosis > meiotic recombination
Child terms with annotated genes: Cell cycle organisation > mitosis and meiosis > meiotic recombination > meiotic exit > meiotic exit regulator (MS5/TDM1) (3)
